Organism: Cynoglossus semilaevis. Proteins placed by automatic annotation (unreviewed entries).

Sub-pathway: protoheme from protoporphyrin-IX
Step 1 of 1: protoporphyrin ferrochelatase (EC 4.98.1.1). Genes: ENSCSEG00000016077.1 (A0A3P8WI41)
  heme b + 2 H(+) = protoporphyrin IX + Fe(2+) [RHEA:22584]

Pathway: protoheme biosynthesis (porphyrin-containing compound metabolism) in Cynoglossus semilaevis.
